Organism: Lodderomyces parapsilosis CDC317. Proteins placed by automatic annotation (unreviewed entries).

Other members. Genes: CPAR2_603620 (G8B5Q2), CPAR2_501720 (G8BHM2)

Pathway: protein neddylation (protein modification) in Lodderomyces parapsilosis CDC317.
